choline biosynthesis I

Organism: Chromochloris zofingiensis
Source: CzofingiensisCyc enzyme list, placed on PMN pathways by enzyme name (computationally predicted pathway/genome database)

Steps:
1. H+ + L-serine => ethanolamine + CO2 (EC 4.1.1; RXN-5641)
   no enzyme is linked to this step in the database
2. ethanolamine + ATP => H+ + O-phosphoethanolamine + ADP (EC 2.7.1.82; ETHANOLAMINE-KINASE-RXN)
   enzyme: ethanolamine kinase, encoded by UNPLg00491, Cz11g15030
3. S-adenosyl-L-methionine + O-phosphoethanolamine => H+ + S-adenosyl-L-homocysteine + N-methylethanolamine phosphate (EC 2.1.1.103; 2.1.1.103-RXN)
   enzyme: phosphoethanolamine N-methyltransferase, encoded by Cz19g04140
4. S-adenosyl-L-methionine + N-methylethanolamine phosphate => H+ + N-dimethylethanolamine phosphate + S-adenosyl-L-homocysteine (EC 2.1.1.103; RXN-5642)
   no enzyme is linked to this step in the database
5. S-adenosyl-L-methionine + N-dimethylethanolamine phosphate => H+ + phosphocholine + S-adenosyl-L-homocysteine (EC 2.1.1.103; RXN-5643)
   no enzyme is linked to this step in the database
6. phosphocholine + H2O => choline + phosphate (EC 3.1.3.75; RXN-5647; location: periplasm (sensu Gram-negative Bacteria))
   no enzyme is linked to this step in the database

Genes (3): UNPLg00491, Cz11g15030, Cz19g04140

Identifier: PWY-3385
Pathway class: Choline Biosynthesis
Part of: superpathway of choline biosynthesis
Linked pathways: phosphocholine -> choline biosynthesis III; choline -> glycine betaine biosynthesis III (plants)
Evidence in the reference record: computational
References: PMID 7748903

Summary (from the reference record of this pathway):
General information: Choline is a fundamental metabolite in plants because of its contribution to the synthesis of the membrane phospholipid phosphatidylcholine, which accounts for 40 to 60% of lipids in non-plastid plant membranes [PMID 12215503]. Choline is also a precursor for the formation of glycine betaine (glycine betaine biosynthesis III (plants)) in certain plants such as spinach, where this osmoprotectant is accumulated and confers also tolerance to salinity, drought, and other environmental stresses. In addition choline has been recognized as an essential nutrient for humans [PMID 11481443]. The choline biosynthetic pathway enables plants to decouple choline synthesis from lipid metabolism (Kennedy pathway - diacylglycerol and triacylglycerol biosynthesis) and provides them with the metabolic flexibility to adapt to environmental conditions where large and variable amounts of choline are beneficial for survival [PMID 11461929]. Pathway information: The first step in choline biosynthesis is the direct decarboxylation of serine to ethanolamine [PMID 11461929], which is catalyzed by a serine decarboxylase unique to plants [PMID 14634155]. Ethanolamine is widely recognized as the entrance compound to choline biosynthesis. The synthesis of choline from ethanolamine may take place at three parallel pathways, where three consecutive N-methylation steps are carried out either on free bases, phospho-bases, or phosphatidyl-bases [PMID 11481443]. Although choline biosynthesis accommodates different pathways in plants, most of them share the enzymatic step forming phosphoethanolamine. The N-methylation, catalyzed by the phosphoethanolamine N-methyltransferase (PEAMT), is considered to be the committing step exerting a major control over flux throughout the pathway. It has been demonstrated that the PEAMT of spinach catalyzes all three N-methylations necessary to yield phosphocholine. The confirmed intermediates of this pathway have been determined as monomethyl- and dimethylphosphoethanolamine [PMID 10799484]. However, Weretilnyk and coworkers [PMID 12228655] argued that the N-methylation of those three steps may be exercised by two different enzymes as they found a different behavior of the enzyme(s) in response to different light settings. The pathway displayed (methylation pathway) represents the main biosynthetic route as found in the chenopods family. The N-methylation may also occur species-specific on the free-base level or the phosphatidyl-base level as shown for soybean, castor bean and barley. Consequently, it has been assumed that the reactions embedded in the nucleotide and methylation pathways may be two characteristics of one overall phosphoaminoalcohol pathway for the formation of phosphatidylcholine in plants. The further metabolic fate of phosphocholine is also species-specific. Phosphocholine can either be directly dephosphorylated to release choline as observed in spinach [PMID 12232019] or incorporated into phosphatidylcholine with the subsequent release of choline, as in tobacco [PMID 10806254]. It has also been suggested that the hydrolization of sinapine yielding sinapic acid and cholin (sinapate ester biosynthesis) may contribute to the content of free choline in plants. The biosynthesis of choline appears to be regulated by a feedback response of phosphocholine inhibiting its own synthesis by decreasing N-methyltransferase (PEAMT) activities involved in the pathway [PMID 10799484]. Pre-growth of carrot and soybean suspension cells as well as Lemna paucicostata in choline enriched culture medium caused a significant decrease of methylated derivatives of phosphoethanolamine. In contrast, the activity of PEAMT was considerably increased when plants were exposed to salt stress [PMID 10799484] [PMID 12232019], which is consistent with the high demand for choline as osmoprotectant precursor in such plants.
